NAD(+) biosynthesis in Desulforapulum autotrophicum HRM2

Class: Cofactor biosynthesis. Proteins placed by automatic annotation (unreviewed entries).

Sub-pathway: deamido-NAD(+) from nicotinate D-ribonucleotide
Step 1 of 1: nicotinate-nucleotide adenylyltransferase (EC 2.7.7.18). Genes: nadD (HRM2_31750, C0QLF2)
  nicotinate beta-D-ribonucleotide + ATP + H(+) = deamido-NAD(+) + diphosphate [RHEA:22860]

Sub-pathway: NAD(+) from deamido-NAD(+) (L-Gln route)
Step 1 of 1: NAD(+) synthase (glutamine-hydrolyzing) (EC 6.3.5.1). Genes: nadE (HRM2_37420, C0QAL7)
  deamido-NAD(+) + L-glutamine + ATP + H2O = L-glutamate + AMP + diphosphate + NAD(+) + H(+) [RHEA:24384]
